Organism: Janibacter indicus. Proteins placed by automatic annotation (unreviewed entries).

Member: pyridoxal 5'-phosphate synthase (glutamine hydrolyzing) (EC 4.3.3.6). Genes: pdxS (ASJ30_07260, A0A1L3ML57)
  aldehydo-D-ribose 5-phosphate + D-glyceraldehyde 3-phosphate + L-glutamine = pyridoxal 5'-phosphate + L-glutamate + phosphate + 3 H2O + H(+) [RHEA:31507]
Member: pyridoxal 5'-phosphate synthase (glutamine hydrolyzing) (EC 4.3.3.6); glutaminase (EC 3.5.1.2). Genes: pdxT (ASJ30_07265, A0A1L3MGG5)
  aldehydo-D-ribose 5-phosphate + D-glyceraldehyde 3-phosphate + L-glutamine = pyridoxal 5'-phosphate + L-glutamate + phosphate + 3 H2O + H(+) [RHEA:31507]
  L-glutamine + H2O = L-glutamate + NH4(+) [RHEA:15889]

Pathway: pyridoxal 5'-phosphate biosynthesis (cofactor biosynthesis) in Janibacter indicus.
